Organism: Lupinus albus
Source: MapMan bin assignment (PLAZA 5.0)

Genes assigned to this bin (2):
- Lalb_Chr05g0215351
- Lalb_Chr16g0380631

MapMan bin: DNA damage response > nucleotide excision repair (NER) > multi-functional TFIIh complex > CAK kinase module > scaffolding subunit TFB3
Identifier: 14.6.3.1.1
Parent bin: DNA damage response > nucleotide excision repair (NER) > multi-functional TFIIh complex > CAK kinase module
